RNA processing > pre-mRNA splicing > spliceosome assembly and disassembly > RNA helicase activities > RNA helicase (Prp16)
Avicennia marina, MapMan bin assignment (PLAZA 5.0)

Identifier: 16.2.7.1.6
Parent bin: RNA processing > pre-mRNA splicing > spliceosome assembly and disassembly > RNA helicase activities

Genes assigned to this bin (1):
- MSTRG.13314
